Organism: Mesorhizobium tamadayense. Proteins placed by automatic annotation (unreviewed entries).

Sub-pathway: glycine from L-threonine
Step 1 of 2: L-threonine 3-dehydrogenase (EC 1.1.1.103). Genes: tdh (EH240_15045, A0A3P3FUE7)
  L-threonine + NAD(+) = (2S)-2-amino-3-oxobutanoate + NADH + H(+) [RHEA:13161]
Step 2 of 2: glycine C-acetyltransferase (EC 2.3.1.29). Genes: kbl (EH240_34275, A0A3P3ESX5), kbl (EH240_15050, A0A3P3FRU9)
  glycine + acetyl-CoA = (2S)-2-amino-3-oxobutanoate + CoA [RHEA:20736]

Pathway: L-threonine degradation via oxydo-reductase pathway (amino-acid degradation) in Mesorhizobium tamadayense.
